Tetrahydrofolylpolyglutamate biosynthesis in Orthonyx spaldingii

Class: Cofactor biosynthesis. Proteins placed by automatic annotation (unreviewed entries).

Member: tetrahydrofolate synthase (EC 6.3.2.17). Genes: Fpgs (ORTSPA_R14833, A0A7K8GFQ4)
  (6S)-5,6,7,8-tetrahydrofolyl-(gamma-L-Glu)(n) + L-glutamate + ATP = (6S)-5,6,7,8-tetrahydrofolyl-(gamma-L-Glu)(n+1) + ADP + phosphate + H(+) [RHEA:10580]
